Organism: Christiangramia echinicola. Proteins placed by automatic annotation (unreviewed entries).

Member: UDP-glucose--hexose-1-phosphate uridylyltransferase (EC 2.7.7.12). Genes: SAMN04488552_2461 (A0A1H1QCM2)
  alpha-D-galactose 1-phosphate + UDP-alpha-D-glucose = alpha-D-glucose 1-phosphate + UDP-alpha-D-galactose [RHEA:13989]
Member: UDP-glucose 4-epimerase (EC 5.1.3.2). Genes: SAMN04488552_3105 (A0A1H1S1I1)
  UDP-alpha-D-glucose = UDP-alpha-D-galactose [RHEA:22168]

Pathway: galactose metabolism (carbohydrate metabolism) in Christiangramia echinicola.
